# Fatty Acid Oxidation (SMP0374222)

Organism: Escherichia coli O127:H6 str. E2348/69
Category: Metabolite Pathway / Metabolic
Propagated by homology from SMP0000781

## Proteins
2,3-dehydroadipyl-CoA hydratase; 3-ketoacyl-CoA thiolase_; 3-ketoacyl-CoA thiolase; Fatty acid oxidation complex subunit alpha_; Fatty acid oxidation complex subunit alpha; Long-chain-fatty-acid--CoA ligase; Short-chain-fatty-acid--CoA ligase

## Genes in the diagram
paaF, fadI, fadA, fadJ, fadB

## Compounds and other labels in the diagram
(3S)-3-hydroxyacyl-CoA ; a 2,3,4- saturated fatty acid; a 2,3,4-saturated fatty acyl CoA ; a 3-oxoacyl-CoA ; Acetyl-CoA; Adenosine monophosphate; Adenosine triphosphate; an oxidized electron-transfer flavoprotein ; a trans-2-enoyl-CoA ; Coenzyme A; Hydrogen Ion; NAD; NADH; Pyrophosphate; Reduced electron-transfer flavoprotein; Water

## Description
Fatty acid oxidation is also known as beta-oxidation. The fatty acid oxidation pathway converts fatty acids into acetyl-CoA under both anaerobic and aerobic conditions. Enzymes in this pathway can process short and long chain fatty acids, both starting the conversion of acyl-CoA to enoyl-CoA. The pathway continues in a cycle, each turn removing two carbon atoms from the input acyl-CoA to produce acetyl-CoA and NADH. Fatty acids are an important source of energy because they can be reduced due to their anhydrous properties. In addition, fatty acid oxidation yields more energy when compared to carbohydrates.

## References
PMID 9748275, PMID 9097039, PMID 9278503, PMID 9205837, PMID 16738553, PMID 2191949, PMID 2204034, PMID 1699931, PMID 1460045, PMID 8107670, PMID 9097040, PMID 19165319